Organism: Candidatus Galacturonatibacter soehngenii. Proteins placed by automatic annotation (unreviewed entries).

Member: tRNA (guanine(46)-N(7))-methyltransferase (EC 2.1.1.33). Genes: trmB (F7O84_15025, A0A7V7UAH0)
  guanosine(46) in tRNA + S-adenosyl-L-methionine = N(7)-methylguanosine(46) in tRNA + S-adenosyl-L-homocysteine [RHEA:42708]

Pathway: N(7)-methylguanine-tRNA biosynthesis (trna modification) in Candidatus Galacturonatibacter soehngenii.
